Organism: Rattus norvegicus (translated from human by orthology)

Regulation collected from pathway and interaction resources:
Phosphorylation at Thr850 by Prkca [SIGNOR; PMID 10366608]
Phosphorylation at Ser862 by Prkaca [HPRD, KEA, PhosphoSite, SIGNOR, phosphoELM; PMID 10366608, 12536214]; Prkca [HPRD, KEA, PhosphoSite, SIGNOR, phosphoELM; PMID 10366608, 12536214]; Prkcg [HPRD, PhosphoSite, SIGNOR, phosphoELM; PMID 12536214]; Prkca [SIGNOR; PMID 12536214]; Camk2g [SIGNOR; PMID 10366608]; Prkaca [PhosphoSite, SIGNOR; PMID 12536214]; Camk2a [SIGNOR; PMID 12536214]; Camk2g [HPRD, KEA, PhosphoSite, SIGNOR, phosphoELM; PMID 10366608]; Camk2a [SIGNOR; PMID 12536214]; Prkx [HPRD, PhosphoSite, phosphoELM]; Prkcb [HPRD, PhosphoSite, phosphoELM]; Prkcd [HPRD, PhosphoSite, phosphoELM]; Prkce [HPRD, PhosphoSite, phosphoELM]

Target: Gria4
Identifier: P19493
Protein name: Glutamate receptor 4